Bacteriochlorophyll biosynthesis in Polynucleobacter wuianus

Class: Porphyrin-containing compound metabolism. Proteins placed by automatic annotation (unreviewed entries).

Member: magnesium chelatase (EC 6.6.1.1). Genes: A8O14_08290 (A0A191UGI1)
  protoporphyrin IX + Mg(2+) + ATP + H2O = Mg-protoporphyrin IX + ADP + phosphate + 3 H(+) [RHEA:13961]
Other members. Genes: A8O14_08330 (A0A191UGD9), A8O14_08325 (A0A191UGE4)
